Organism: Paroceanicella profunda D4M1, genome GCF_005887635.2 (Alphaproteobacteria); 38 of 67 orthologous groups of one pathway present.

- DusA, tRNA-dihydrouridine synthase (COG0042; EC 1.3.1.91): FDP22_RS14545 (WP_205910899.1, 327 aa), FDP22_RS15765 (WP_138575121.1, 333 aa)
- MiaA, tRNA A37 N6-isopentenylltransferase MiaA (COG0324; EC 2.5.1.75): FDP22_RS08685 (WP_138572103.1, 296 aa)
- MiaB, tRNA A37 methylthiotransferase MiaB (COG0621; EC 2.8.4.3): FDP22_RS07200 (WP_138572355.1, 439 aa), FDP22_RS15260 (WP_138574938.1, 424 aa), FDP22_RS20355 (WP_138578110.1, 461 aa)
- TsaB, tRNA A37 threonylcarbamoyladenosine modification protein TsaB (COG1214): FDP22_RS17900 (WP_138575870.1, 219 aa)
- TsaC, tRNA A37 threonylcarbamoyladenosine synthetase subunit TsaC/SUA5/YrdC (COG0009; EC 2.7.7.87): FDP22_RS09380 (WP_138571981.1, 336 aa)
- TsaD, tRNA A37 threonylcarbamoyltransferase TsaD (COG0533; EC 2.3.1.234): FDP22_RS06470 (WP_138577741.1, 364 aa)
- TsaE, tRNA A37 threonylcarbamoyladenosine biosynthesis protein TsaE (COG0802): FDP22_RS08295 (WP_138572171.1, 156 aa)
- TrmB, tRNA G46 N7-methylase TrmB (COG0220; EC 2.1.1.33): FDP22_RS07155 (WP_138572363.1, 239 aa)
- TrmD, tRNA G37 N-methylase TrmD (COG0336; EC 2.1.1.228): FDP22_RS03735 (WP_138577382.1, 304 aa)
- MnmA, tRNA U34 2-thiouridine synthase MnmA/TrmU, contains the PP-loop ATPase domain (COG0482; EC 2.8.1.13): FDP22_RS10955 (WP_170317661.1, 382 aa)
- MnmC, tRNA U34 5-methylaminomethyl-2-thiouridine-forming methyltransferase MnmC (COG4121; EC 2.1.1.61): FDP22_RS00810 (WP_138577206.1, 222 aa)
- MnmE, tRNA U34 5-carboxymethylaminomethyl modifying GTPase MnmE/TrmE (COG0486): FDP22_RS05610 (WP_138575705.1, 430 aa)
- MnmG, tRNA U34 5-carboxymethylaminomethyl modifying enzyme MnmG/GidA (COG0445): FDP22_RS05615 (WP_239031876.1, 625 aa)
- PcnB, tRNA nucleotidyltransferase/poly(A) polymerase (COG0617; EC 2.7.7.72): FDP22_RS09555 (WP_138572520.1, 375 aa)
- QueA, S-adenosylmethionine:tRNA-ribosyltransferase-isomerase (queuine synthetase) (COG0809; EC 2.4.99.17): FDP22_RS13015 (WP_138574252.1, 350 aa)
- QueC, 7-cyano-7-deazaguanine synthase (queuosine biosynthesis) (COG0603; EC 6.3.4.20): FDP22_RS24300 (WP_138579023.1, 233 aa)
- QueD, 6-pyruvoyl-tetrahydropterin synthase (COG0720; EC 4.1.2.50): FDP22_RS15295 (WP_138574950.1, 128 aa), FDP22_RS22520 (WP_239032022.1, 118 aa), FDP22_RS23920 (WP_138579021.1, 117 aa)
- QueE, 7-carboxy-7-deazaguanine synthase NrdG/QueE (COG0602; EC:4.3.99.3): FDP22_RS24290 (WP_138579019.1, 235 aa)
- QueFC, NADPH-dependent 7-cyano-7-deazaguanine reductase QueF, C-terminal domain (COG0780; EC 1.7.1.13): FDP22_RS21350 (WP_138576201.1, 155 aa)
- QueG, Epoxyqueuosine reductase QueG (queuosine biosynthesis) (COG1600; EC 1.17.99.6): FDP22_RS13495 (WP_138574407.1, 345 aa)
- SpoU, tRNA G18 (ribose-2'-O)-methylase SpoU (COG0566; EC 2.1.1.34): FDP22_RS07410 (WP_138572317.1, 267 aa)
- TadA, tRNA(Arg) A34 adenosine deaminase TadA (COG0590; EC 3.5.4.33): FDP22_RS01990 (WP_138576779.1, 145 aa), FDP22_RS20765 (WP_138576092.1, 162 aa)
- RluF, tRNA(Tyr)-35 pseudouridylate synthase RluF (COG1187): FDP22_RS01980 (WP_138576691.1, 397 aa)
- Tgt, Queuine/archaeosine tRNA-ribosyltransferase (COG0343; EC 2.4.2.29): FDP22_RS16660 (WP_138579072.1, 376 aa)
- TilS, tRNA(Ile)-lysidine synthase TilS/MesJ or tRNA-C32 2-thiocytidine synthase TtcA (COG0037; EC 6.3.4.19;EC 2.8.1.-): FDP22_RS01490 (WP_138579252.1, 280 aa), FDP22_RS09980 (WP_170317651.1, 428 aa)
- Trm4, tRNA-C34 or C48 C5-methylase Trm4/Trm9 (COG0144; EC:2.1.1.229;EC 2.1.1.-): FDP22_RS08345 (WP_239031909.1, 427 aa), FDP22_RS13575 (WP_138574439.1, 398 aa)
- Trm7, tRNA-C32/G34 (ribose-2'-O)-methylase Trm7 (COG0293; EC 2.1.1.205): FDP22_RS14470 (WP_138574757.1, 277 aa)
- TrmA, tRNA/tmRNA/rRNA uracil-C5-methylase, TrmA/RlmC/RlmD family (COG2265; EC 2.1.1.35;EC 2.1.1.189;EC 2.1.1.190): FDP22_RS10080 (WP_138571860.1, 408 aa)
- TrmFO, Folate-dependent tRNA-U54 methylase TrmFO/GidA (COG1206; EC 2.1.1.74): FDP22_RS12960 (WP_138574239.1, 458 aa)
- TrmJ, tRNA-C32,U32 (ribose-2'-O)-methylase TrmJ or a related methyltransferase (COG0565; EC 2.1.1.200): FDP22_RS13600 (WP_239031776.1, 258 aa)
- Dcm, tRNA-C38 C5-methylase DNMT2/TRDMT1 (COG0270; EC 2.1.1.204): FDP22_RS12455 (WP_138579620.1, 618 aa)
- CmoM, tRNA-U34 5-carboxymethoxyuridine methylase CmoM (COG2227; EC:2.1.1.-): FDP22_RS09010 (WP_138572046.1, 245 aa), FDP22_RS13800 (WP_138574524.1, 402 aa), FDP22_RS22015 (WP_138576803.1, 322 aa)
- TapT, tRNA-U47 aminocarboxypropyltransferase TapT (COG1187; EC:2.5.1.25): FDP22_RS01980 (WP_138576691.1, 397 aa)
- TrmL, tRNA(Leu) C34 or U34 (ribose-2'-O)-methylase TrmL, contains SPOUT domain (COG0219; EC 2.1.1.207): FDP22_RS10120 (WP_138571852.1, 164 aa)
- TrmN6, tRNA1(Val) A37 N6-methylase TrmN6 (COG4123; EC 2.1.1.223): FDP22_RS01805 (WP_138576749.1, 257 aa)
- TrmO, tRNA (Thr-GGU) A37 N6-methylase (COG1720; EC 2.1.1.-): FDP22_RS19655 (WP_138573417.1, 153 aa)
- TruA, tRNA-U38,U39,U40 pseudouridine synthase TruA (COG0101; EC 5.4.99.12): FDP22_RS08430 (WP_138572150.1, 258 aa)
- TruB, tRNA-U55 pseudouridine synthase TruB (COG0130; EC 5.4.99.25): FDP22_RS08385 (WP_138572158.1, 302 aa)
Not found in this genome: MiaE (COG4445), TcdA (COG1179), Bud32 (COG3642), Pcc1 (COG2892), Trm11 (COG1041), CCA1 (COG1746), Cgi121 (COG1617), Gcd14 (COG2519), Pus10 (COG1258), SEN2 (COG1676), SelU (COG2603), Tan1 (COG1818), Thg1 (COG4021), TiaS (COG1571), TmcA (COG1444), TmcAL (COG1323), Trl1 (COG5324), Trm5 (COG2520), CmoB (COG0500), TrmK (COG2384), TrmR (COG4122), TrmY (COG1901), Trm1 (COG1867), Trm10 (COG2419), Trm14 (COG0116), TruD (COG0585), Tyw1 (COG0731), Tyw3 (COG1590),  (COG2117)

Pathway or system: tRNA modification.
